A KEGG organism pathway
Organism: Advenella alkanexedens (Prokaryotes > Bacteria > Betaproteobacteria > Advenella)
The steps and any description are KEGG's general ones. This genome's genes are matched to them by orthology.

## Genes
* secY (Q3V95_02130): preprotein translocase subunit SecY [K03076]
* secE (Q3V95_01500): preprotein translocase subunit SecE [K03073]
* secG (Q3V95_05510): preprotein translocase subunit SecG [K03075]
* secD (Q3V95_12925): protein translocase subunit SecD [K03072]
* secF (Q3V95_12930): protein translocase subunit SecF [K03074]
* yajC (Q3V95_12920): preprotein translocase subunit YajC [K03210]
* yidC (Q3V95_01370): membrane protein insertase YidC [K03217]
* secA (Q3V95_04825): preprotein translocase subunit SecA [K03070; EC 7.4.2.8]
* secB (Q3V95_02920): protein-export chaperone SecB [K03071]
* ffh (Q3V95_04125): signal recognition particle protein [K03106; EC 3.6.5.4]
* ftsY (Q3V95_04365): signal recognition particle-docking protein FtsY [K03110]
* tatA (Q3V95_14165): Sec-independent protein translocase subunit TatA [K03116]
* tatB (Q3V95_14160): Sec-independent protein translocase protein TatB [K03117]
* tatC (Q3V95_14155): twin-arginine translocase subunit TatC [K03118]
* lepB (Q3V95_11320): signal peptidase I [K03100; EC 3.4.21.89]
* lspA (Q3V95_07140): signal peptidase II [K03101; EC 3.4.23.36]

This pathway is Protein export - Advenella alkanexedens.
KEGG pathway aaln03060
Class: Genetic Information Processing > Folding, sorting and degradation

The protein export is the active transport of proteins from the cytoplasm to the exterior of the cell, or to the periplasmic compartment in Gram-negative bacteria. The sec dependent pathway is the general protein export system that transports newly synthesized proteins into or across the cell membrane. The translocation channel is formed from a conserved trimeric membrane protein complex, called the Sec61/SecY complex. The twin-arginine translocation (Tat) pathway is another protein transport system that transports folded proteins in bacteria, archaea, and chloroplasts. Many Tat systems comprise three functionally different membrane proteins, TatA, TatB, and TatC, but TatA and TatE seem to have overlapping functions, with TatA having by far the more important role.
